Organism: Vibrio galatheae. Proteins placed by automatic annotation (unreviewed entries).

Member: enoyl-CoA hydratase (EC 4.2.1.17); 3-hydroxyacyl-CoA dehydrogenase (EC 1.1.1.35); 3-hydroxybutyryl-CoA epimerase (EC 5.1.2.3). Genes: fadJ (TW81_08765, A0A0F4NIY5)
  a (3S)-3-hydroxyacyl-CoA = a (2E)-enoyl-CoA + H2O [RHEA:16105]
  a (3S)-3-hydroxyacyl-CoA + NAD(+) = a 3-oxoacyl-CoA + NADH + H(+) [RHEA:22432]
  a 4-saturated-(3S)-3-hydroxyacyl-CoA = a (3E)-enoyl-CoA + H2O [RHEA:20724]
  (3S)-3-hydroxybutanoyl-CoA = (3R)-3-hydroxybutanoyl-CoA [RHEA:21760]
Member: enoyl-CoA hydratase (EC 4.2.1.17); 3-hydroxyacyl-CoA dehydrogenase (EC 1.1.1.35); 3-hydroxybutyryl-CoA epimerase (EC 5.1.2.3); Delta(3)-Delta(2)-enoyl-CoA isomerase (EC 5.3.3.8). Genes: fadB (TW81_13175, A0A0F4NI94)
  a (3S)-3-hydroxyacyl-CoA = a (2E)-enoyl-CoA + H2O [RHEA:16105]
  a (3S)-3-hydroxyacyl-CoA + NAD(+) = a 3-oxoacyl-CoA + NADH + H(+) [RHEA:22432]
  a 4-saturated-(3S)-3-hydroxyacyl-CoA = a (3E)-enoyl-CoA + H2O [RHEA:20724]
  (3S)-3-hydroxybutanoyl-CoA = (3R)-3-hydroxybutanoyl-CoA [RHEA:21760]
  a (3E)-enoyl-CoA = a 4-saturated (2E)-enoyl-CoA [RHEA:45228]
  a (3Z)-enoyl-CoA = a 4-saturated (2E)-enoyl-CoA [RHEA:45900]
Member: long-chain-acyl-CoA dehydrogenase (EC 1.3.8.8); medium-chain acyl-CoA dehydrogenase (EC 1.3.8.7). Genes: fadE (TW81_14655, A0A0F4NGU5), TW81_09285 (A0A0F4NK02)
  a long-chain 2,3-saturated fatty acyl-CoA + oxidized [electron-transfer flavoprotein] + H(+) = a long-chain (2E)-enoyl-CoA + reduced [electron-transfer flavoprotein] [RHEA:17721]
  a medium-chain 2,3-saturated fatty acyl-CoA + oxidized [electron-transfer flavoprotein] + H(+) = a medium-chain (2E)-enoyl-CoA + reduced [electron-transfer flavoprotein] [RHEA:14477]
Member: acetyl-CoA C-acyltransferase (EC 2.3.1.16). Genes: fadA (TW81_13170, A0A0F4NHH1), fadI (TW81_08760, A0A0F4NJL7)
  an acyl-CoA + acetyl-CoA = a 3-oxoacyl-CoA + CoA [RHEA:21564]

Pathway: fatty acid beta-oxidation (lipid metabolism) in Vibrio galatheae.
